L-phenylalanine biosynthesis in Micromonas pusilla CCMP1545

Class: Amino-acid biosynthesis. Proteins placed by automatic annotation (unreviewed entries).

Other members. Genes: MICPUCDRAFT_13723 (C1MJY9)
